Arginine and proline metabolism in Marinobacterium profundum PAMC 27536
Subsystem of EMBL GEMs Marinobacterium profundum PAMC 27536, a genome-scale metabolic model of Marinobacterium profundum PAMC 27536. It holds 43 reactions and 48 genes.
The model file names no subsystems; reactions are grouped by the subsystem or pathway that their identifiers have in BiGG, VMH, KEGG or MetaCyc, so a group may be only a fragment of its pathway.

- N2-Acetyl-L-ornithine + H2O => Acetate + Ornithine in the cytosol. Acetylornithine deacetylase (EC 3.5.1.16), encoded by WP_067286526.1.
- Carbamoyl phosphate + Ornithine <=> L-Citrulline + H+ + Phosphate in the cytosol. Ornithine carbamoyltransferase (EC 2.1.3.3), encoded by WP_067298606.1.
- L-Aspartate + ATP + L-Citrulline => AMP + N(omega)-(L-Arginino)succinate + H+ + Diphosphate in the cytosol. Argininosuccinate synthase (EC 6.3.4.5), encoded by WP_067298602.1.
- N(omega)-(L-Arginino)succinate <=> L-Arginine + Fumarate in the cytosol. Argininosuccinate lyase (EC 4.3.2.1), encoded by WP_067290909.1.
- L-Arginine + H+ => Agmatine + CO2 in the cytosol. Arginine decarboxylase (EC 4.1.1.19), encoded by WP_067286816.1.
- Agmatine + H2O => Putrescine + Urea in the cytosol. Agmatinase (EC 3.5.3.11), encoded by WP_067289312.1.
- 2-Oxoglutarate + Putrescine => 4-Aminobutanal + L-Glutamate in the cytosol. Putrescine Transaminase (EC 2.6.1.82), no gene assigned.
- 4-Aminobutanal + H2O + Nicotinamide adenine dinucleotide => 4-Aminobutanoate + 2 H+ + Nicotinamide adenine dinucleotide - reduced in the cytosol. Aminobutyraldehyde dehydrogenase (EC 1.2.1.3), encoded by WP_067287364.1 or WP_067290182.1.
- 4-Aminobutanoate + 2-Oxoglutarate => L-Glutamate + Succinic semialdehyde in the cytosol. 4-aminobutyrate transaminase (EC 2.6.1.19), encoded by WP_067298605.1.
- Acetyl-CoA + L-Glutamate => N-Acetyl-L-glutamate + Coenzyme A + H+ in the cytosol. N-acetylglutamate synthase (EC 2.3.1.1), encoded by WP_067298762.1 or WP_082708404.1.
- N-Acetyl-L-glutamate + ATP => N-Acetyl-L-glutamyl 5-phosphate + ADP in the cytosol. Acetylglutamate kinase (EC 2.7.2.8), encoded by WP_067293059.1.
- N-Acetyl-L-glutamate 5-semialdehyde + Nicotinamide adenine dinucleotide phosphate + Phosphate <=> N-Acetyl-L-glutamyl 5-phosphate + H+ + Nicotinamide adenine dinucleotide phosphate - reduced in the cytosol. N-acetyl-g-glutamyl-phosphate reductase (EC 1.2.1.38), encoded by WP_067296960.1.
- N2-Acetyl-L-ornithine + 2-Oxoglutarate <=> N-Acetyl-L-glutamate 5-semialdehyde + L-Glutamate in the cytosol. Acetylornithine transaminase (EC 2.6.1.11), encoded by WP_067298605.1 or WP_082708399.1.
- ATP + L-Glutamate => ADP + L-Glutamate 5-phosphate in the cytosol. Glutamate 5-kinase (EC 2.7.2.11), encoded by WP_067290511.1.
- L-Glutamate 5-phosphate + H+ + Nicotinamide adenine dinucleotide phosphate - reduced => L-Glutamate 5-semialdehyde + Nicotinamide adenine dinucleotide phosphate + Phosphate in the cytosol. Glutamate-5-semialdehyde dehydrogenase (EC 1.2.1.41), encoded by WP_067286238.1.
- L-Glutamate 5-semialdehyde => 1-Pyrroline-5-carboxylate + H+ + H2O in the cytosol. L-glutamate 5-semialdehyde dehydratase (spontaneous), spontaneous (no gene).
- 1-Pyrroline-5-carboxylate + 2 H2O + Nicotinamide adenine dinucleotide => L-Glutamate + H+ + Nicotinamide adenine dinucleotide - reduced in the cytosol. 1-pyrroline-5-carboxylate dehydrogenase (EC 1.5.1.12), encoded by WP_067286033.1 or WP_067293925.1.
- L-Glutamate + 2-keto-4-methylthiobutyrate => 2-Oxoglutarate + L-Methionine in the cytosol. 2-keto-4-methylthiobutyrate transamination (EC 2.6.1.5, 2.6.1.57), encoded by WP_067299083.1.
- 2-Oxoglutarate + Ornithine => L-Glutamate + L-Glutamate 5-semialdehyde in the cytosol. Ornithine transaminase (EC 2.6.1.13), encoded by WP_067298605.1.
- 2-Oxoglutarate + N2-Succinyl-L-ornithine => L-Glutamate + N2-Succinyl-L-glutamate 5-semialdehyde in the cytosol. Succinylornithine transaminase (EC 2.6.1.81), encoded by WP_082708399.1.
- H2O + Nicotinamide adenine dinucleotide + N2-Succinyl-L-glutamate 5-semialdehyde => 2 H+ + Nicotinamide adenine dinucleotide - reduced + N2-Succinyl-L-glutamate in the cytosol. Succinylglutamic semialdehyde dehydrogenase (EC 1.2.1.71), encoded by WP_067286688.1 or WP_067288888.1.
- H2O + N2-Succinyl-L-glutamate => L-Glutamate + Succinate in the cytosol. Succinylglutamate desuccinylase (EC 3.5.1.96), no gene assigned.
- 1-Pyrroline-5-carboxylate + 2 H+ + Nicotinamide adenine dinucleotide phosphate - reduced => Nicotinamide adenine dinucleotide phosphate + L-Proline in the cytosol. Pyrroline-5-carboxylate reductase (EC 1.5.1.2), encoded by WP_067286444.1.
- Flavin adenine dinucleotide oxidized + L-Proline => 1-Pyrroline-5-carboxylate + Flavin adenine dinucleotide reduced + H+ in the cytosol. Proline dehydrogenase (EC 1.5.99.8), encoded by WP_067286033.1 or WP_067293925.1.
- H2O + Nicotinamide adenine dinucleotide + Succinic semialdehyde => 2 H+ + Nicotinamide adenine dinucleotide - reduced + Succinate in the cytosol. Succinate-semialdehyde dehydrogenase (NAD) (EC 1.2.1.24), encoded by WP_067287002.1 or WP_067290040.1 or WP_067290218.1 or WP_067291803.1 or WP_067298621.1 or WP_082708969.1.
- H2O + Nicotinamide adenine dinucleotide phosphate + Succinic semialdehyde => 2 H+ + Nicotinamide adenine dinucleotide phosphate - reduced + Succinate in the cytosol. Succinate-semialdehyde dehydrogenase (NADP) (EC 1.2.1.79), encoded by WP_067287002.1 or WP_067290040.1 or WP_067291803.1 or WP_067292425.1 or WP_067295567.1 or WP_067298621.1 or WP_082708969.1.
- S-Adenosylmethioninamine + Putrescine => 5-Methylthioadenosine + H+ + Spermidine in the cytosol. Spermidine synthase (EC 2.5.1.16), encoded by WP_067289739.1.
- 5-Methylthioadenosine + H2O => 5-Methylthio-D-ribose + Adenine in the cytosol. Methylthioadenosine nucleosidase (EC 3.2.2.9), encoded by WP_067292224.1.
- 5-Methylthio-D-ribose + ATP => ADP + H+ + 5-Methylthio-5-deoxy-D-ribose 1-phosphate in the cytosol. 5-methylthioribose kinase (EC 2.7.1.100), encoded by WP_067295710.1.
- 5-Methylthio-5-deoxy-D-ribose 1-phosphate <=> 5-Methylthio-5-deoxy-D-ribulose 1-phosphate in the cytosol. 5-methylthioribose-1-phosphate isomerase (EC 5.3.1.23), encoded by WP_067295706.1.
- 5-Methylthio-5-deoxy-D-ribulose 1-phosphate => H2O + 2,3-diketo-5-methylthio-1-phosphopentane in the cytosol. 5-Methylthio-5-deoxy-D-ribulose 1-phosphate dehydratase (EC 4.2.1.109), encoded by WP_067295686.1.
- 3 H2O + 2,3-diketo-5-methylthio-1-phosphopentane => Formate + 6 H+ + Phosphate + 2-keto-4-methylthiobutyrate in the cytosol. 2 3 diketo 5 methylthio 1 phosphopentane degradation reaction, no gene assigned.
- L-Arginine + Pyruvate <=> L-Alanine + 2-Oxoarginine in the cytosol. L Arginine pyruvate transaminase (EC 2.6.1.84), encoded by WP_067288589.1.
- H+ + 2-Oxoarginine => CO2 + 4-Guanidinobutanal in the cytosol. Oxoarginine decarboxylase (EC 4.1.1.75), encoded by WP_067296082.1.
- H2O + Nicotinamide adenine dinucleotide + 4-Guanidinobutanal => 2 H+ + Nicotinamide adenine dinucleotide - reduced + 4 Guanidinobutanoate in the cytosol. 4 Guanidinobutanoate (EC 1.2.1.54), encoded by WP_067297984.1.
- H2O + 4 Guanidinobutanoate => 4-Aminobutanoate + Urea in the cytosol. 4-Guanidinobutanoate amidinohydrolase (EC 3.5.3.7), encoded by WP_067296085.1.
- L-Arginine + Succinyl-CoA => Coenzyme A + H+ + N2-Succinyl-L-arginine in the cytosol. Arginine succinyltransferase (EC 2.3.1.109), encoded by WP_067288886.1.
- 2 H+ + 2 H2O + N2-Succinyl-L-arginine => CO2 + 2 Ammonium + N2-Succinyl-L-ornithine in the cytosol. Succinylarginine dihydrolase (EC 3.5.3.23), encoded by WP_067286615.1.
- Ornithine => Ammonium + L-Proline in the cytosol. Ornithine cyclodeaminase (EC 4.3.1.12), encoded by WP_067289295.1.
- H+ + Ornithine => CO2 + Putrescine in the cytosol. Ornithine Decarboxylase (EC 4.1.1.17), encoded by WP_067292769.1.
- S-Adenosyl-L-methionine + H+ => S-Adenosylmethioninamine + CO2 in the cytosol. Adenosylmethionine decarboxylase (EC 4.1.1.50), encoded by WP_067299131.1.
- H2O + L-Prolinylglycine => Glycine + L-Proline in the cytosol. Aminopeptidase (pro-gly), encoded by WP_067287346.1 or WP_067292814.1.
- 2 ATP + L-Glutamine + H2O + Bicarbonate => 2 ADP + Carbamoyl phosphate + L-Glutamate + 2 H+ + Phosphate in the cytosol. Carbamoyl-phosphate synthase (glutamine-hydrolysing) (EC 6.3.5.5), encoded by WP_067288572.1 or WP_067288575.1 or (WP_067288572.1 and WP_067288575.1).

Genes: WP_067298605.1, WP_067287364.1, WP_067290182.1, WP_067293059.1, WP_067298762.1, WP_082708404.1, WP_067286526.1, WP_082708399.1, WP_067299131.1, WP_067289312.1, WP_067296960.1, WP_067287346.1, WP_067292814.1, WP_067286816.1, WP_067290909.1, WP_067298602.1, WP_067288589.1, WP_067288886.1, WP_067288572.1, WP_067288575.1, WP_067286238.1, WP_067297984.1, WP_067290511.1, WP_067296085.1, WP_067295686.1, WP_067292224.1, WP_067295706.1, WP_067295710.1, WP_067296082.1, WP_067298606.1, WP_067289295.1, WP_067292769.1, WP_067286033.1, WP_067293925.1, WP_067286444.1, WP_067286615.1, WP_067286688.1, WP_067288888.1, WP_067289739.1, WP_067287002.1, WP_067290040.1, WP_067290218.1, WP_067291803.1, WP_067298621.1, WP_082708969.1, WP_067292425.1, WP_067295567.1, WP_067299083.1